MapMan bin: Carbohydrate metabolism
Species: Secale cereale
Database: MapMan bin assignment (PLAZA 5.0)
Identifier: 3
Child terms with annotated genes: Carbohydrate metabolism > sucrose metabolism (119); Carbohydrate metabolism > gluconeogenesis (7); Carbohydrate metabolism > fermentation (22); Carbohydrate metabolism > plastidial glycolysis (26); Carbohydrate metabolism > nucleotide sugar biosynthesis (70); Carbohydrate metabolism > starch metabolism (81); Carbohydrate metabolism > trehalose metabolism (15); Carbohydrate metabolism > oligosaccharide metabolism (10); Carbohydrate metabolism > sorbitol metabolism (4); Carbohydrate metabolism > mannose metabolism (10); Carbohydrate metabolism > galactose metabolism (1); Carbohydrate metabolism > ribose metabolism (2); Carbohydrate metabolism > oxidative pentose phosphate pathway (21)

Carbohydrate metabolism > sucrose metabolism (119):
- GWHGASIY036725
- GWHGASIY005209
- GWHGASIY023118
- GWHGASIY023822
- GWHGASIY023825
- GWHGASIY008869
- GWHGASIY007330
- GWHGASIY015829
- GWHGASIY000415
- GWHGASIY023121
- GWHGASIY023826
- GWHGASIY022537
- GWHGASIY018770
- GWHGASIY017469
- GWHGASIY022756
- GWHGASIY023142
- GWHGASIY038989
- GWHGASIY012509
- GWHGASIY008805
- GWHGASIY019689
- GWHGASIY023370
- GWHGASIY030099
- GWHGASIY043899
- GWHGASIY023114
- GWHGASIY027200
- GWHGASIY010103
- GWHGASIY028591
- GWHGASIY014937
- GWHGASIY013393
- GWHGASIY040240
- GWHGASIY005040
- GWHGASIY023115
- GWHGASIY003599
- GWHGASIY018383
- GWHGASIY028246
- GWHGASIY020845
- GWHGASIY009966
- GWHGASIY038914
- GWHGASIY003630
- GWHGASIY022898
- GWHGASIY005521
- GWHGASIY017468
- GWHGASIY034701
- GWHGASIY036730
- GWHGASIY023821
- GWHGASIY005031
- GWHGASIY000781
- GWHGASIY012329
- GWHGASIY027038
- GWHGASIY017309
- GWHGASIY035170
- GWHGASIY023494
- GWHGASIY027066
- GWHGASIY017476
- GWHGASIY013394
- GWHGASIY001428
- GWHGASIY023371
- GWHGASIY008819
- GWHGASIY035733
- GWHGASIY035262
- GWHGASIY027449
- GWHGASIY023116
- GWHGASIY000952
- GWHGASIY008802
- GWHGASIY030769
- GWHGASIY007581
- GWHGASIY001603
- GWHGASIY018769
- GWHGASIY023302
- GWHGASIY023120
- GWHGASIY023522
- GWHGASIY008926
- GWHGASIY023134
- GWHGASIY001438
- GWHGASIY004708
- GWHGASIY017006
- GWHGASIY013644
- GWHGASIY023820
- GWHGASIY038781
- GWHGASIY018786
- GWHGASIY018584
- GWHGASIY011419
- GWHGASIY016920
- GWHGASIY003021
- GWHGASIY008767
- GWHGASIY043643
- GWHGASIY042825
- GWHGASIY031906
- GWHGASIY014568
- GWHGASIY034473
- GWHGASIY011410
- GWHGASIY021223
- GWHGASIY019925
- GWHGASIY031368
- GWHGASIY039540
- GWHGASIY010199
- GWHGASIY041983
- GWHGASIY004430
- GWHGASIY010198
- GWHGASIY042481
- GWHGASIY035915
- GWHGASIY043187
- GWHGASIY012335
- GWHGASIY001084
- GWHGASIY042198
- GWHGASIY011413
- GWHGASIY023122
- GWHGASIY017253
- GWHGASIY033603
- GWHGASIY016508
- GWHGASIY023113
- GWHGASIY010228
- GWHGASIY002827
- GWHGASIY023819
- GWHGASIY027861
- GWHGASIY004902
- GWHGASIY023823
- GWHGASIY023131
- GWHGASIY016798

Carbohydrate metabolism > gluconeogenesis (7):
GWHGASIY003345, GWHGASIY039677, GWHGASIY038417, GWHGASIY016798, GWHGASIY003599, GWHGASIY003326, GWHGASIY007929

Carbohydrate metabolism > fermentation (22):
- GWHGASIY019046
- GWHGASIY019289
- GWHGASIY011858
- GWHGASIY004879
- GWHGASIY013696
- GWHGASIY040670
- GWHGASIY006226
- GWHGASIY019051
- GWHGASIY042482
- GWHGASIY019301
- GWHGASIY030840
- GWHGASIY006222
- GWHGASIY006225
- GWHGASIY006174
- GWHGASIY019052
- GWHGASIY019285
- GWHGASIY006029
- GWHGASIY006223
- GWHGASIY004639
- GWHGASIY038779
- GWHGASIY019050
- GWHGASIY020603

Carbohydrate metabolism > plastidial glycolysis (26):
GWHGASIY015402, GWHGASIY021936, GWHGASIY025134, GWHGASIY031504, GWHGASIY026362, GWHGASIY035346, GWHGASIY004082, GWHGASIY015403, GWHGASIY041439, GWHGASIY026030, GWHGASIY028594, GWHGASIY026374, GWHGASIY027482, GWHGASIY012479, GWHGASIY029102, GWHGASIY018041, GWHGASIY024928, GWHGASIY034240, GWHGASIY019171, GWHGASIY043315, GWHGASIY017795, GWHGASIY021975, GWHGASIY024920, GWHGASIY008098, GWHGASIY017679,
GWHGASIY020934

Carbohydrate metabolism > nucleotide sugar biosynthesis (70):
- GWHGASIY000492
- GWHGASIY003651
- GWHGASIY005671
- GWHGASIY006528
- GWHGASIY007396
- GWHGASIY008315
- GWHGASIY008470
- GWHGASIY008708
- GWHGASIY010492
- GWHGASIY010547
- GWHGASIY010802
- GWHGASIY011293
- GWHGASIY016045
- GWHGASIY016567
- GWHGASIY016640
- GWHGASIY017000
- GWHGASIY017305
- GWHGASIY017959
- GWHGASIY018713
- GWHGASIY018801
- GWHGASIY019243
- GWHGASIY019297
- GWHGASIY019685
- GWHGASIY020067
- GWHGASIY020788
- GWHGASIY021332
- GWHGASIY022074
- GWHGASIY022076
- GWHGASIY022078
- GWHGASIY022707
- GWHGASIY025409
- GWHGASIY025906
- GWHGASIY026831
- GWHGASIY027000
- GWHGASIY027116
- GWHGASIY027389
- GWHGASIY027676
- GWHGASIY027756
- GWHGASIY028351
- GWHGASIY030169
- GWHGASIY030820
- GWHGASIY031062
- GWHGASIY032586
- GWHGASIY032642
- GWHGASIY032686
- GWHGASIY032694
- GWHGASIY033769
- GWHGASIY034107
- GWHGASIY034633
- GWHGASIY035311
- GWHGASIY035344
- GWHGASIY035754
- GWHGASIY036795
- GWHGASIY038072
- GWHGASIY038383
- GWHGASIY038518
- GWHGASIY038576
- GWHGASIY038577
- GWHGASIY038607
- GWHGASIY039457
- GWHGASIY039466
- GWHGASIY040092
- GWHGASIY040596
- GWHGASIY040599
- GWHGASIY040602
- GWHGASIY040843
- GWHGASIY042664
- GWHGASIY042983
- GWHGASIY043370
- GWHGASIY043536

Carbohydrate metabolism > starch metabolism (81):
GWHGASIY000011, GWHGASIY001538, GWHGASIY001769, GWHGASIY002053, GWHGASIY002055, GWHGASIY002831, GWHGASIY002832, GWHGASIY003170, GWHGASIY003279, GWHGASIY004496, GWHGASIY004692, GWHGASIY004768, GWHGASIY004826, GWHGASIY005376, GWHGASIY005528, GWHGASIY006773, GWHGASIY006784, GWHGASIY007227, GWHGASIY007238, GWHGASIY007249, GWHGASIY007723, GWHGASIY007901, GWHGASIY007962, GWHGASIY008234, GWHGASIY008698,
GWHGASIY008817, GWHGASIY009005, GWHGASIY009772, GWHGASIY010619, GWHGASIY010694, GWHGASIY012897, GWHGASIY015537, GWHGASIY016678, GWHGASIY016679, GWHGASIY018200, GWHGASIY019770, GWHGASIY020139, GWHGASIY020445, GWHGASIY020447, GWHGASIY020860, GWHGASIY021504, GWHGASIY021657, GWHGASIY022332, GWHGASIY022588, GWHGASIY022589, GWHGASIY025499, GWHGASIY025804, GWHGASIY026474, GWHGASIY026498, GWHGASIY026502,
GWHGASIY026660, GWHGASIY028348, GWHGASIY029236, GWHGASIY029382, GWHGASIY029421, GWHGASIY029659, GWHGASIY029665, GWHGASIY029992, GWHGASIY030171, GWHGASIY030426, GWHGASIY030963, GWHGASIY031834, GWHGASIY033148, GWHGASIY033351, GWHGASIY033507, GWHGASIY033508, GWHGASIY034439, GWHGASIY036284, GWHGASIY036285, GWHGASIY036296, GWHGASIY038664, GWHGASIY038667, GWHGASIY039018, GWHGASIY039196, GWHGASIY039857,
GWHGASIY040256, GWHGASIY040272, GWHGASIY042924, GWHGASIY042981, GWHGASIY043429, GWHGASIY043732

Carbohydrate metabolism > trehalose metabolism (15):
- GWHGASIY007254
- GWHGASIY000701
- GWHGASIY020951
- GWHGASIY025995
- GWHGASIY010358
- GWHGASIY032493
- GWHGASIY002276
- GWHGASIY007257
- GWHGASIY033299
- GWHGASIY004389
- GWHGASIY012827
- GWHGASIY002274
- GWHGASIY007255
- GWHGASIY000704
- GWHGASIY002769

Carbohydrate metabolism > oligosaccharide metabolism (10):
GWHGASIY002675, GWHGASIY005565, GWHGASIY006313, GWHGASIY006314, GWHGASIY006370, GWHGASIY006380, GWHGASIY013480, GWHGASIY013763, GWHGASIY037117, GWHGASIY038918

Carbohydrate metabolism > sorbitol metabolism (4):
- GWHGASIY033683
- GWHGASIY039065
- GWHGASIY032341
- GWHGASIY012804

Carbohydrate metabolism > mannose metabolism (10):
GWHGASIY002809, GWHGASIY012804, GWHGASIY012811, GWHGASIY019697, GWHGASIY022786, GWHGASIY022787, GWHGASIY025005, GWHGASIY032341, GWHGASIY033683, GWHGASIY039863

Carbohydrate metabolism > galactose metabolism (1):
GWHGASIY037280

Carbohydrate metabolism > ribose metabolism (2):
- GWHGASIY015458
- GWHGASIY008167

Carbohydrate metabolism > oxidative pentose phosphate pathway (21):
- GWHGASIY004532
- GWHGASIY005863
- GWHGASIY006065
- GWHGASIY007401
- GWHGASIY007405
- GWHGASIY008539
- GWHGASIY009403
- GWHGASIY017772
- GWHGASIY022321
- GWHGASIY022442
- GWHGASIY022576
- GWHGASIY023325
- GWHGASIY023328
- GWHGASIY027058
- GWHGASIY027402
- GWHGASIY031391
- GWHGASIY031456
- GWHGASIY032062
- GWHGASIY035089
- GWHGASIY038923
- GWHGASIY039076
